Organism: Plantimonas leprariae. Proteins placed by automatic annotation (unreviewed entries).

Sub-pathway: 2,5-dioxopentanoate from D-glucarate
Step 2 of 2: 5-dehydro-4-deoxyglucarate dehydratase (EC 4.2.1.41). Genes: kdgD (F6X38_17250, A0A7V7TYR5)
  5-dehydro-4-deoxy-D-glucarate + H(+) = 2,5-dioxopentanoate + CO2 + H2O [RHEA:24608]

Pathway: D-glucarate degradation (carbohydrate acid metabolism) in Plantimonas leprariae.
